Transport, extracellular in Moraxella cuniculi DSM 21768
Subsystem of EMBL GEMs Moraxella cuniculi DSM 21768, a genome-scale metabolic model of Moraxella cuniculi DSM 21768. It holds 22 reactions and 10 genes.
The model file names no subsystems; reactions are grouped by the subsystem or pathway that their identifiers have in BiGG, VMH, KEGG or MetaCyc, so a group may be only a fragment of its pathway.

- Acetaldehyde [extracellular space] ⇌ Acetaldehyde [cytosol]. Acetaldehyde reversible transport, spontaneous (no gene).
- L-Alanine [extracellular space] + H+ [extracellular space] ⇌ L-Alanine [cytosol] + H+ [cytosol]. L alanine reversible transport via proton symport, encoded by WP_076554497.1 or WP_076556008.1.
- Benzoate [extracellular space] ⇌ Benzoate [cytosol]. Benzoate transport (diffusion), spontaneous (no gene).
- Choline [extracellular space] + H+ [extracellular space] ⇌ Choline [cytosol] + H+ [cytosol]. Choline transport via proton symport, encoded by WP_076555983.1.
- CO2 [extracellular space] ⇌ CO2 [cytosol]. CO2 transporter via diffusion, spontaneous (no gene).
- H+ [extracellular space] + D-Lactate [extracellular space] ⇌ H+ [cytosol] + D-Lactate [cytosol]. D lactate transport via proton symport, encoded by WP_076555106.1.
- Formate [extracellular space] ⇌ Formate [cytosol]. Formate transport via diffusion, no gene assigned.
- Glycolate [extracellular space] + H+ [extracellular space] ⇌ Glycolate [cytosol] + H+ [cytosol]. Glycolate transport via proton symport, reversible, encoded by WP_076555106.1.
- H2O [extracellular space] ⇌ H2O [cytosol]. H2O transport via diffusion, spontaneous (no gene).
- Hydrogen sulfide [extracellular space] ⇌ Hydrogen sulfide [cytosol]. H2St, spontaneous (no gene).
- H+ [extracellular space] + L-Lactate [extracellular space] ⇌ H+ [cytosol] + L-Lactate [cytosol]. L lactate reversible transport via proton symport, encoded by WP_076555106.1.
- Sodium [cytosol] + H+ [extracellular space] → H+ [cytosol] + Sodium [extracellular space]. Sodium proton antiporter  HNA is 11, encoded by WP_076555307.1.
- 2 Sodium [cytosol] + 3 H+ [extracellular space] → 3 H+ [cytosol] + 2 Sodium [extracellular space]. Sodium proton antiporter (H:NA is 1.5), encoded by WP_076555041.1.
- Ammonium [extracellular space] ⇌ Ammonium [cytosol]. Ammonia reversible transport, spontaneous (no gene).
- H+ [extracellular space] + NMN [extracellular space] → H+ [cytosol] + NMN [cytosol]. Nmntp, no gene assigned.
- O2 [extracellular space] ⇌ O2 [cytosol]. O2 transport  diffusion, spontaneous (no gene).
- H+ [extracellular space] + Phosphate [extracellular space] ⇌ H+ [cytosol] + Phosphate [cytosol]. Phosphate reversible transport via symport, encoded by WP_076555005.1.
- H+ [extracellular space] + L-Proline [extracellular space] ⇌ H+ [cytosol] + L-Proline [cytosol]. L proline reversible transport via proton symport, encoded by WP_076554954.1.
- Sodium [extracellular space] + L-Proline [extracellular space] → Sodium [cytosol] + L-Proline [cytosol]. Na+/Proline-L symporter, encoded by WP_076554954.1.
- Sodium [extracellular space] + L-Serine [extracellular space] → Sodium [cytosol] + L-Serine [cytosol]. L-serine via sodium symport, encoded by WP_076554696.1.
- Spermidine [cytosol] + H+ [extracellular space] → H+ [cytosol] + Spermidine [extracellular space]. Spermidine transport out via proton antiport, encoded by WP_076555689.1.
- Sodium [extracellular space] + L-Threonine [extracellular space] → Sodium [cytosol] + L-Threonine [cytosol]. L-threonine  via sodium symport, encoded by WP_076554696.1.